Vancomycin biosynthesis in Actinophytocola oryzae

Class: Antibiotic biosynthesis. Proteins placed by automatic annotation (unreviewed entries).

Other members. Genes: CLV71_109208 (A0A4R7VFF1), CLV71_10336 (A0A4R7VXD8)
